L-valine biosynthesis in Rubripirellula reticaptiva

Class: Amino-acid biosynthesis. Proteins placed by automatic annotation (unreviewed entries).

Sub-pathway: L-valine from pyruvate
Step 1 of 4: acetolactate synthase (EC 2.2.1.6). Genes: ilvH (Poly59_24830, A0A5C6F8Y8), ilvB1 (Poly59_06930, A0A5C6FBX3)
  2 pyruvate + H(+) = (2S)-2-acetolactate + CO2 [RHEA:25249]
Step 2 of 4: ketol-acid reductoisomerase (NADP(+)) (EC 1.1.1.86); ketol-acid reductoisomerase [NAD(P)(+)] (EC 1.1.1.383). Genes: ilvC (Poly59_24840, A0A5C6F6I5)
  (2R)-2,3-dihydroxy-3-methylbutanoate + NADP(+) = (2S)-2-acetolactate + NADPH + H(+) [RHEA:22068]
  (2R,3R)-2,3-dihydroxy-3-methylpentanoate + NADP(+) = (S)-2-ethyl-2-hydroxy-3-oxobutanoate + NADPH + H(+) [RHEA:13493]
Step 3 of 4: dihydroxy-acid dehydratase (EC 4.2.1.9). Genes: ilvD_1 (Poly59_04450, A0A5C6F822)
  (2R)-2,3-dihydroxy-3-methylbutanoate = 3-methyl-2-oxobutanoate + H2O [RHEA:24809]
  (2R,3R)-2,3-dihydroxy-3-methylpentanoate = (S)-3-methyl-2-oxopentanoate + H2O [RHEA:27694]
Step 4 of 4: branched-chain-amino-acid transaminase (EC 2.6.1.42). Genes: ilvE (Poly59_15910, A0A5C6F433)
  L-isoleucine + 2-oxoglutarate = (S)-3-methyl-2-oxopentanoate + L-glutamate [RHEA:24801]
  L-valine + 2-oxoglutarate = 3-methyl-2-oxobutanoate + L-glutamate [RHEA:24813]
  L-leucine + 2-oxoglutarate = 4-methyl-2-oxopentanoate + L-glutamate [RHEA:18321]
